# Spliceosome - Eutrema salsugineum (saltwater cress)
KEGG pathway eus03040
Organism: Eutrema salsugineum (saltwater cress) (Eukaryotes > Plants > Eudicots > Mustard family)
Projected from a reference pathway through KEGG orthologs, so not all of it need apply to this organism.
Class: Genetic Information Processing > Transcription

After transcription, eukaryotic mRNA precursors contain protein-coding exons and noncoding introns. In the following splicing, introns are excised and exons are joined by a macromolecular complex, the spliceosome. The standard spliceosome is made up of five small nuclear ribonucleoproteins (snRNPs), U1, U2, U4, U5, and U6 snRNPs, and several spliceosome-associated proteins (SAPs). Spliceosomes are not a simple stable complex, but a dynamic family of particles that assemble on the mRNA precursor and help fold it into a conformation that allows transesterification to proceed. Various spliceosome forms (e.g. A-, B- and C-complexes) have been identified.

Genes
- EUTSA_v10003817mg: hypothetical protein [K13095]
- EUTSA_v100114671m: hypothetical protein [K13095]
- EUTSA_v10012746mg: hypothetical protein [K13095]
- EUTSA_v10013307mg: hypothetical protein [K13095]
- EUTSA_v10022568mg: hypothetical protein [K13095]
- EUTSA_v10024523mg: hypothetical protein [K13095]
- EUTSA_v10002611mg: hypothetical protein [K12836]
- EUTSA_v10003254mg: hypothetical protein [K12836]
- EUTSA_v10008280mg: hypothetical protein [K12836]
- EUTSA_v10022618mg: hypothetical protein [K12837]
- EUTSA_v10023361mg: hypothetical protein [K12837]
- EUTSA_v10024786mg: hypothetical protein [K12837]
- EUTSA_v10006608mg: hypothetical protein [K12811; EC 5.6.2.7]
- EUTSA_v10022167mg: hypothetical protein [K12811; EC 5.6.2.7]
- EUTSA_v10013628mg: hypothetical protein [K12812; EC 5.6.2.7]
- EUTSA_v10022698mg: hypothetical protein [K12812; EC 5.6.2.7]
- EUTSA_v10016306mg: hypothetical protein [K12858; EC 5.6.2.7]
- EUTSA_v10029441mg: hypothetical protein [K12858; EC 5.6.2.7]
- EUTSA_v10006525mg: hypothetical protein [K12854; EC 5.6.2.6]
- EUTSA_v10016123mg: hypothetical protein [K12854; EC 5.6.2.6]
- EUTSA_v10006688mg: hypothetical protein [K12852]
- EUTSA_v10006650mg: hypothetical protein [K12813; EC 5.6.2.6]
- EUTSA_v10017881mg: hypothetical protein [K12813; EC 5.6.2.6]
- EUTSA_v10024349mg: hypothetical protein [K12813; EC 5.6.2.6]
- EUTSA_v10007601mg: hypothetical protein [K13101]
- EUTSA_v10027298mg: hypothetical protein [K13101]
- EUTSA_v10001457mg: hypothetical protein [K28450]
- EUTSA_v10007973mg: hypothetical protein [K28527]
- EUTSA_v100122210m: hypothetical protein [K12815; EC 5.6.2.6]
- EUTSA_v10012468mg: hypothetical protein [K12815; EC 5.6.2.6]
- EUTSA_v10007215mg: hypothetical protein [K12816]
- EUTSA_v10009621mg: hypothetical protein [K12817]
- EUTSA_v10007322mg: hypothetical protein [K12819]
- EUTSA_v10024881mg: hypothetical protein [K12819]
- EUTSA_v10027112mg: hypothetical protein [K12819]
- EUTSA_v100035631m: hypothetical protein [K12818; EC 5.6.2.6]
- EUTSA_v10006961mg: hypothetical protein [K12818; EC 5.6.2.6]
- EUTSA_v10006970mg: hypothetical protein [K12818; EC 5.6.2.6]
- EUTSA_v10012419mg: hypothetical protein [K12818; EC 5.6.2.6]
- EUTSA_v10028287mg: hypothetical protein [K12818; EC 5.6.2.6]
- EUTSA_v10005810mg: hypothetical protein [K12820; EC 5.6.2.6]
- EUTSA_v10015658mg: hypothetical protein [K12820; EC 5.6.2.6]
- EUTSA_v10016061mg: hypothetical protein [K12820; EC 5.6.2.6]
- EUTSA_v10001000mg: hypothetical protein [K11086]
- EUTSA_v10026002mg: hypothetical protein [K11086]
- EUTSA_v10005157mg: hypothetical protein [K11087]
- EUTSA_v10021885mg: hypothetical protein [K11087]
- EUTSA_v10029079mg: hypothetical protein [K11087]
- EUTSA_v10001688mg: hypothetical protein [K11096]
- EUTSA_v10006266mg: hypothetical protein [K11096]
- EUTSA_v10009078mg: hypothetical protein [K11088]
- EUTSA_v10019312mg: hypothetical protein [K11088]
- EUTSA_v10022941mg: hypothetical protein [K11097]
- EUTSA_v10026682mg: hypothetical protein [K11097]
- EUTSA_v10026681mg: hypothetical protein [K11098]
- EUTSA_v10000406mg: hypothetical protein [K11099]
- EUTSA_v10021862mg: hypothetical protein [K11099]
- EUTSA_v10004249mg: hypothetical protein [K11093]
- EUTSA_v10010375mg: hypothetical protein [K11093]
- EUTSA_v10001603mg: hypothetical protein [K11091]
- EUTSA_v10028986mg: hypothetical protein [K11095]
- EUTSA_v10011212mg: hypothetical protein [K12821]
- EUTSA_v10019995mg: hypothetical protein [K12821]
- EUTSA_v10023242mg: hypothetical protein [K12822]
- EUTSA_v10003871mg: hypothetical protein [K12823; EC 5.6.2.7]
- EUTSA_v10011413mg: hypothetical protein [K12823; EC 5.6.2.7]
- EUTSA_v10012853mg: hypothetical protein [K12823; EC 5.6.2.7]
- EUTSA_v10019956mg: hypothetical protein [K12823; EC 5.6.2.7]
- EUTSA_v10020294mg: hypothetical protein [K12823; EC 5.6.2.7]
- EUTSA_v10020134mg: hypothetical protein [K12824]
- EUTSA_v10008494mg: hypothetical protein [K11092]
- EUTSA_v10017204mg: hypothetical protein [K11094]
- EUTSA_v10006856mg: hypothetical protein [K12825]
- EUTSA_v10016290mg: hypothetical protein [K12825]
- EUTSA_v10019612mg: hypothetical protein [K12825]
- EUTSA_v10023046mg: hypothetical protein [K12825]
- EUTSA_v10027567mg: hypothetical protein [K12825]
- EUTSA_v10017051mg: hypothetical protein [K12826]
- EUTSA_v10013305mg: hypothetical protein [K12827]
- EUTSA_v10005618mg: hypothetical protein [K12828]
- EUTSA_v10024248mg: hypothetical protein [K12828]
- EUTSA_v10024772mg: hypothetical protein [K12829]
- EUTSA_v10006588mg: hypothetical protein [K12830]
- EUTSA_v10019900mg: hypothetical protein [K12830]
- EUTSA_v10022741mg: hypothetical protein [K12831]
- EUTSA_v10023032mg: hypothetical protein [K12831]
- EUTSA_v10029015mg: hypothetical protein [K12831]
- EUTSA_v10021852mg: hypothetical protein [K12832]
- EUTSA_v10026688mg: hypothetical protein [K12832]
- EUTSA_v10015024mg: hypothetical protein [K12833]
- EUTSA_v10009159mg: hypothetical protein [K12834]
- EUTSA_v10009739mg: hypothetical protein [K12834]
- EUTSA_v10017457mg: hypothetical protein [K12834]
- EUTSA_v10001321mg: hypothetical protein [K12835; EC 5.6.2.7]
- EUTSA_v10004677mg: hypothetical protein [K12839]
- EUTSA_v10007861mg: hypothetical protein [K12840]
- EUTSA_v10003609mg: hypothetical protein [K12842]
- EUTSA_v10012641mg: hypothetical protein [K12842]
- EUTSA_v10009199mg: hypothetical protein [K12621]
- EUTSA_v10019321mg: hypothetical protein [K12622]
- EUTSA_v10021732mg: hypothetical protein [K12623]
- EUTSA_v10005202mg: hypothetical protein [K12624]
- EUTSA_v10006338mg: hypothetical protein [K12625]
- EUTSA_v10005187mg: hypothetical protein [K12626]
- EUTSA_v10019364mg: hypothetical protein [K12627]
- EUTSA_v10006834mg: hypothetical protein [K12843]
- EUTSA_v10000860mg: hypothetical protein [K12662]
- EUTSA_v10016457mg: hypothetical protein [K12662]
- EUTSA_v10017250mg: hypothetical protein [K09567; EC 5.2.1.8]
- EUTSA_v10003005mg: hypothetical protein [K12844]
- EUTSA_v10009759mg: hypothetical protein [K12844]
- EUTSA_v10021986mg: hypothetical protein [K12844]
- EUTSA_v10023432mg: hypothetical protein [K12844]
- EUTSA_v10015017mg: hypothetical protein [K12845]
- EUTSA_v10026563mg: hypothetical protein [K12845]
- EUTSA_v10029067mg: hypothetical protein [K12845]
- EUTSA_v10028386mg: hypothetical protein [K12855]
- EUTSA_v10017992mg: hypothetical protein [K12856]
- EUTSA_v10024184mg: hypothetical protein [K12856]
- EUTSA_v10001531mg: hypothetical protein [K12857]
- EUTSA_v10006086mg: hypothetical protein [K12857]
- EUTSA_v10014963mg: hypothetical protein [K12859]
- EUTSA_v10024723mg: hypothetical protein [K12847]
- EUTSA_v10012684mg: hypothetical protein [K11984]
- EUTSA_v10022422mg: hypothetical protein [K11984]
- EUTSA_v10022198mg: hypothetical protein [K12848]
- EUTSA_v10027788mg: hypothetical protein [K12850]
- EUTSA_v10007366mg: hypothetical protein [K10599; EC 2.3.2.27]
- EUTSA_v10016510mg: hypothetical protein [K10599; EC 2.3.2.27]
- EUTSA_v10001097mg: hypothetical protein [K12860]
- EUTSA_v10006800mg: hypothetical protein [K12860]
- EUTSA_v10021375mg: hypothetical protein [K12861]
- EUTSA_v10022263mg: hypothetical protein [K12862]
- EUTSA_v10025068mg: hypothetical protein [K12862]
- EUTSA_v10021450mg: hypothetical protein [K12863]
- EUTSA_v10020476mg: hypothetical protein [K12864]
- EUTSA_v10002169mg: hypothetical protein [K03283]
- EUTSA_v10007031mg: hypothetical protein [K03283]
- EUTSA_v10012922mg: hypothetical protein [K03283]
- EUTSA_v10020257mg: hypothetical protein [K03283]
- EUTSA_v10020258mg: hypothetical protein [K03283]
- EUTSA_v10023343mg: hypothetical protein [K03283]
- EUTSA_v10024543mg: hypothetical protein [K03283]
- EUTSA_v10024544mg: hypothetical protein [K03283]
- EUTSA_v10002504mg: hypothetical protein [K12865]
- EUTSA_v10009601mg: hypothetical protein [K06063]
- EUTSA_v10018295mg: hypothetical protein [K06063]
- EUTSA_v10003625mg: hypothetical protein [K12867]
- EUTSA_v10022788mg: hypothetical protein [K12868]
- EUTSA_v10024572mg: hypothetical protein [K12869]
- EUTSA_v10027664mg: hypothetical protein [K12869]
- EUTSA_v10021236mg: hypothetical protein [K12870]
- EUTSA_v10017336mg: hypothetical protein [K12733; EC 5.2.1.8]
- EUTSA_v10021722mg: hypothetical protein [K12871]
- EUTSA_v10016591mg: hypothetical protein [K12872]
- EUTSA_v10026504mg: hypothetical protein [K12873]
- EUTSA_v10028987mg: hypothetical protein [K12873]
- EUTSA_v10016138mg: hypothetical protein [K12874]
- EUTSA_v10007193mg: hypothetical protein [K13106]
- EUTSA_v10010556mg: hypothetical protein [K13107]
- EUTSA_v10011154mg: hypothetical protein [K13107]
- EUTSA_v10015340mg: hypothetical protein [K13107]
- EUTSA_v10011119mg: hypothetical protein [K13108]
- EUTSA_v10024125mg: hypothetical protein [K13108]
- EUTSA_v10024660mg: hypothetical protein [K12875]
- EUTSA_v10011544mg: hypothetical protein [K13025; EC 5.6.2.7]
- EUTSA_v10020832mg: hypothetical protein [K13025; EC 5.6.2.7]
- EUTSA_v10011787mg: hypothetical protein [K12876]
- EUTSA_v10009013mg: hypothetical protein [K12877]
- EUTSA_v10013059mg: hypothetical protein [K12878]
- EUTSA_v100065400m: hypothetical protein [K12879]
- EUTSA_v10014152mg: hypothetical protein [K12880]
- EUTSA_v10014286mg: hypothetical protein [K12881]
- EUTSA_v10014531mg: hypothetical protein [K12881]
- EUTSA_v10018970mg: hypothetical protein [K12881]
- EUTSA_v10027861mg: hypothetical protein [K12881]
- EUTSA_v10003147mg: hypothetical protein [K13174]
- EUTSA_v10011479mg: hypothetical protein [K13174]
- EUTSA_v10022744mg: hypothetical protein [K13175]
- EUTSA_v10021437mg: hypothetical protein [K13176]
- EUTSA_v10022549mg: hypothetical protein [K12882]
- EUTSA_v10003260mg: hypothetical protein [K12883]
- EUTSA_v10005930mg: hypothetical protein [K12741]
- EUTSA_v10007978mg: hypothetical protein [K12741]
- EUTSA_v10011518mg: hypothetical protein [K12741]
- EUTSA_v10016684mg: hypothetical protein [K12741]
- EUTSA_v10021050mg: hypothetical protein [K12741]
- EUTSA_v10008203mg: hypothetical protein [K12890]
- EUTSA_v10008507mg: hypothetical protein [K12890]
- EUTSA_v10010586mg: hypothetical protein [K12890]
- EUTSA_v10028867mg: hypothetical protein [K12890]
- EUTSA_v10004709mg: hypothetical protein [K12891]
- EUTSA_v10001540mg: hypothetical protein [K12893]
- EUTSA_v10014293mg: hypothetical protein [K12893]
- EUTSA_v10000328mg: hypothetical protein [K12896]
- EUTSA_v10008869mg: hypothetical protein [K12896]
- EUTSA_v10010597mg: hypothetical protein [K12896]
- EUTSA_v10014414mg: hypothetical protein [K12896]
- EUTSA_v10017989mg: hypothetical protein [K12896]
- EUTSA_v10026315mg: hypothetical protein [K12896]
- EUTSA_v10022831mg: hypothetical protein [K12897]
- EUTSA_v10026015mg: hypothetical protein [K12897]
- EUTSA_v10010627mg: hypothetical protein [K12900]
- EUTSA_v10011714mg: hypothetical protein [K12900]
- EUTSA_v10015534mg: hypothetical protein [K12900]
- EUTSA_v10021351mg: hypothetical protein [K12900]
- EUTSA_v10021457mg: hypothetical protein [K12900]
